EMBL GEMs Pseudomonas sabulinigri JCM 14963: Folate biosynthesis
Organism: Pseudomonas sabulinigri JCM 14963
3 reactions and 2 genes.
The model file names no subsystems; reactions are grouped by the subsystem or pathway that their identifiers have in BiGG, VMH, KEGG or MetaCyc, so a group may be only a fragment of its pathway.

- Dihydroneopterin → Glycolaldehyde + 2 Amino 4 hydroxy 6 hydroxymethyl 7 8 dihydropteridine in the cytosol. Dihydroneopterin aldolase, no gene assigned.
- 4-Aminobenzoate + 2 Amino 4 hydroxy 6 hydroxymethyl 7 8 dihydropteridine → Dihydropteroate + H2O in the cytosol. Dihydropteroate synthase, encoded by WP_092287697.1.
- Chorismate + Ammonium → 4-amino-4-deoxychorismate + H2O in the cytosol. PABB (EC 2.6.1.85), encoded by WP_092284229.1.

Genes: WP_092287697.1, WP_092284229.1